Organism: Kocuria varians. Proteins placed by automatic annotation (unreviewed entries).

Member: UDP-glucose--hexose-1-phosphate uridylyltransferase (EC 2.7.7.12). Genes: galT (KVA01_22010, A0A4Y4D609), galT (CIB50_0000939, A0A7D7Q2V7)
  alpha-D-galactose 1-phosphate + UDP-alpha-D-glucose = alpha-D-glucose 1-phosphate + UDP-alpha-D-galactose [RHEA:13989]
Member: UDP-glucose 4-epimerase (EC 5.1.3.2). Genes: galE (KVA01_13080, A0A4Y4D6C8), KVA01_24550 (A0A4Y4DC07), galE (CIB50_0002331, A0A7D7L3S5)
  UDP-alpha-D-glucose = UDP-alpha-D-galactose [RHEA:22168]

Pathway: galactose metabolism (carbohydrate metabolism) in Kocuria varians.
